PHAs Metabolism in Legionella fallonii LLAP 10
Subsystem of EMBL GEMs Legionella fallonii LLAP 10, a genome-scale metabolic model of Legionella fallonii LLAP 10. It holds 24 reactions and 3 genes.
The model file names no subsystems; reactions are grouped by the subsystem or pathway that their identifiers have in BiGG, VMH, KEGG or MetaCyc, so a group may be only a fragment of its pathway.

- (R)-3-Hydroxydecanoyl-[acyl-carrier protein] + CoA <=> Acyl carrier protein + (R)-Hydroxydecanoyl-CoA in the cytosol. 3 Hydroxyacyl ACPCoA Transacylase, no gene assigned.
- (R)-3-Hydroxydodecanoyl-[acyl-carrier protein] + CoA <=> Acyl carrier protein + (R)-3-Hydroxydodecanoyl-CoA in the cytosol. 3 Hydroxyacyl ACPCoA Transacylase, no gene assigned.
- (R)-3-Hydroxytetradecanoyl-[acyl-carrier protein] + CoA <=> Acyl carrier protein + (R)-3-hydroxytetradecanoyl-coa in the cytosol. 3 Hydroxyacyl ACPCoA Transacylase, no gene assigned.
- (R)-3-Hydroxyhexanoyl-[acyl-carrier protein] + CoA <=> Acyl carrier protein + (R)-Hydroxyhexanoyl-CoA in the cytosol. 3 Hydroxyacyl ACPCoA Transacylase, no gene assigned.
- (R)-3-Hydroxyoctanoyl-[acyl-carrier protein] + CoA <=> Acyl carrier protein + (R)-Hydroxyoctanoyl-CoA in the cytosol. 3 Hydroxyacyl ACPCoA Transacylase, no gene assigned.
- (R)-Hydroxyoctanoyl-CoA + Medium-chain length Polyhydroxyalkanoate growing. => CoA + C8:0-Medium-chain length Polyhydroxyalkanoate. in the cytosol. PHAPC80, encoded by WP_045096971.1.
- CoA + C8:0-Medium-chain length Polyhydroxyalkanoate. => (R)-Hydroxyoctanoyl-CoA + Medium-chain length Polyhydroxyalkanoate growing. in the cytosol. DPHAPC80, encoded by WP_045097126.1.
- 3-Oxooctanoyl-CoA + H+ + NADPH <=> NADP+ + (R)-Hydroxyoctanoyl-CoA in the cytosol. 3R  3 Hydroxyacyl CoANADP oxidoreductase (EC 1.1.1.36), encoded by WP_045095367.1.
- (R)-Hydroxydecanoyl-CoA + Medium-chain length Polyhydroxyalkanoate growing. => CoA + C10:0-Medium-chain length Polyhydroxyalkanoate. in the cytosol. PHAPC100, encoded by WP_045096971.1.
- CoA + C10:0-Medium-chain length Polyhydroxyalkanoate. => (R)-Hydroxydecanoyl-CoA + Medium-chain length Polyhydroxyalkanoate growing. in the cytosol. DPHAPC100, encoded by WP_045097126.1.
- 3-Oxodecanoyl-CoA + H+ + NADPH <=> NADP+ + (R)-Hydroxydecanoyl-CoA in the cytosol. 3R  3 Hydroxyacyl CoANADP oxidoreductase (EC 1.1.1.36), encoded by WP_045095367.1.
- (R)-3-Hydroxydodecanoyl-CoA + Medium-chain length Polyhydroxyalkanoate growing. => CoA + C12:0-Medium-chain length Polyhydroxyalkanoate. in the cytosol. PHAPC120, encoded by WP_045096971.1.
- CoA + C12:0-Medium-chain length Polyhydroxyalkanoate. => (R)-3-Hydroxydodecanoyl-CoA + Medium-chain length Polyhydroxyalkanoate growing. in the cytosol. DPHAPC120, encoded by WP_045097126.1.
- 3-Oxododecanoyl-CoA + H+ + NADPH <=> NADP+ + (R)-3-Hydroxydodecanoyl-CoA in the cytosol. R  Hydroxyacyl CoANADP oxidoreductase, encoded by WP_045095367.1.
- (R)-Hydroxydodecanoyl-5-en-CoA + Medium-chain length Polyhydroxyalkanoate growing. => CoA + C12:1-Medium-chain length Polyhydroxyalkanoate. in the cytosol. PHAPC121, encoded by WP_045096971.1.
- CoA + C12:1-Medium-chain length Polyhydroxyalkanoate. => (R)-Hydroxydodecanoyl-5-en-CoA + Medium-chain length Polyhydroxyalkanoate growing. in the cytosol. DPHAPC121, encoded by WP_045097126.1.
- (R)-3-hydroxytetradecanoyl-coa + Medium-chain length Polyhydroxyalkanoate growing. => CoA + C14:0-Medium-chain length Polyhydroxyalkanoate. in the cytosol. PHAPC140, encoded by WP_045096971.1.
- CoA + C14:0-Medium-chain length Polyhydroxyalkanoate. => (R)-3-hydroxytetradecanoyl-coa + Medium-chain length Polyhydroxyalkanoate growing. in the cytosol. DPHAPC140, encoded by WP_045097126.1.
- 3-Oxotetradecanoyl-CoA + H+ + NADPH <=> NADP+ + (R)-3-hydroxytetradecanoyl-coa in the cytosol. 3R  3 Hydroxyacyl CoANADP oxidoreductase (EC 1.1.1.36), encoded by WP_045095367.1.
- (R)-3-hydroxy-cis-myristol-7-eoyl-CoA + Medium-chain length Polyhydroxyalkanoate growing. => CoA + C14:1-Medium-chain length Polyhydroxyalkanoate. in the cytosol. PHAPC141, encoded by WP_045096971.1.
- CoA + C14:1-Medium-chain length Polyhydroxyalkanoate. => (R)-3-hydroxy-cis-myristol-7-eoyl-CoA + Medium-chain length Polyhydroxyalkanoate growing. in the cytosol. DPHAPC141, encoded by WP_045097126.1.
- (R)-Hydroxyhexanoyl-CoA + Medium-chain length Polyhydroxyalkanoate growing. => CoA + C6:0-Medium-chain length Polyhydroxyalkanoate in the cytosol. PHAPC60, encoded by WP_045096971.1.
- CoA + C6:0-Medium-chain length Polyhydroxyalkanoate => (R)-Hydroxyhexanoyl-CoA + Medium-chain length Polyhydroxyalkanoate growing. in the cytosol. DPHAPC60, encoded by WP_045097126.1.
- 3-Oxohexanoyl-CoA + H+ + NADPH <=> NADP+ + (R)-Hydroxyhexanoyl-CoA in the cytosol. 3R  3 Hydroxyacyl CoANADP oxidoreductase (EC 1.1.1.36), encoded by WP_045095367.1.